Organism: Homo sapiens

Components:
BMPR1A (Bone morphogenetic protein receptor type-1A, UniProt P36894)
ACVR2B (Activin receptor type-2B, UniProt Q13705)
PLEKHH3 (Pleckstrin homology domain-containing family H member 3, UniProt Q7Z736)

hu.MAP: huMAP3_09249.1
Evidence: machine learning method evidence used in automatic assertion (ECO:0008004)

Complex: Predicted complex ACVR2B-BMPR1A-PLEKHH3
Complex Portal accession: CPX-20796